Organism: Robiginitalea myxolifaciens. Proteins placed by automatic annotation (unreviewed entries).

Member: 3-deoxy-8-phosphooctulonate synthase (EC 2.5.1.55). Genes: SAMN04490243_2668 (A0A1I6HFL3)
  D-arabinose 5-phosphate + phosphoenolpyruvate + H2O = 3-deoxy-alpha-D-manno-2-octulosonate-8-phosphate + phosphate [RHEA:14053]

Pathway: lipopolysaccharide biosynthesis (bacterial outer membrane biogenesis) in Robiginitalea myxolifaciens.
